Clusters of the STRING functional association network
Organism: Capsicum annuum

Mixed, incl. PA2G4 family, and NOG, C-terminal: T459_22572, T459_10142, T459_20204, T459_31333, T459_26654, T459_20648, T459_16553, T459_18167, T459_18441, T459_04416
Calmodulin-binding, and Transmembrane protein DDB_G0292058-like: MLO-2, T459_18199, T459_34530, T459_26866, MLO-8
Cell division cycle protein 123, and Phosphate bond hydrolysis by NUDT proteins: T459_33513, T459_29120, T459_35400, T459_13922, T459_00433
Mixed, incl. Regulation of epidermis development, and Zinc finger, double-stranded RNA binding: T459_22572, T459_31333, T459_20648, T459_18167, T459_18441
Mixed, incl. LURP-one-related, and YMGG-like Gly-zipper: T459_10191, T459_06795, T459_11941, T459_11555, T459_29186, T459_28582, T459_22854, T459_24384, T459_19635, T459_17707, T459_18464, T459_09652, T459_10941, T459_00186
Mixed, incl. LURP-one-related, and Pentatricopeptide repeat-containing protein BIR6-like: T459_06795, T459_11941, T459_24384, T459_17707, T459_10941, T459_00186
Mixed, incl. YMGG-like Gly-zipper, and QUIRKY-like, third C2 domain: T459_10191, T459_11555, T459_22854, T459_18464, T459_09652
Mixed, incl. Protein kinase inhibitor, and Cadmium ion homeostasis: T459_31318, T459_06430, T459_26547, T459_12385, T459_06846
Mostly uncharacterized, incl. Protein of unknown function DUF3339, and Transcription factor VOZ1/VOZ2: T459_26173, T459_15629, T459_02758, T459_07166, T459_17858, T459_14317, T459_20988, T459_35721, T459_35128, T459_34992, T459_34833, T459_34556, T459_34350, T459_33852, T459_32984, T459_27279, T459_28610, T459_28978, T459_24938, T459_24959, T459_25270, T459_25475, T459_25756, T459_25861, T459_22359, T459_22485, T459_23872, T459_21180, T459_21304, T459_21192, T459_18624, T459_18737, T459_18911, T459_20811, T459_16575, T459_17514, T459_17857, T459_14595, T459_14788, T459_14930, T459_11172, T459_11542, T459_11739, T459_11989, T459_09303, T459_09551, T459_09569, T459_10692, T459_04499, T459_05092, T459_00262, T459_02362, T459_03576, T459_03782, T459_03834
Mostly uncharacterized, incl. Protein of unknown function DUF3339, and Transcription factor VOZ1/VOZ2: T459_26173, T459_15629, T459_02758, T459_07166, T459_17858, T459_20988, T459_35721, T459_34992, T459_34833, T459_34556, T459_34350, T459_33852, T459_32984, T459_27279, T459_28610, T459_28978, T459_24938, T459_24959, T459_25270, T459_25475, T459_25756, T459_25861, T459_22359, T459_23872, T459_21180, T459_21304, T459_21192, T459_18624, T459_18737, T459_18911, T459_20811, T459_16575, T459_17514, T459_17857, T459_14595, T459_14788, T459_14930, T459_11172, T459_11542, T459_11739, T459_11989, T459_09303, T459_09551, T459_10692, T459_04499, T459_05092, T459_00262, T459_02362, T459_03576, T459_03834
Mostly uncharacterized, incl. Protein of unknown function DUF3339, and Transcription factor VOZ1/VOZ2: T459_26173, T459_02758, T459_07166, T459_17858, T459_20988, T459_35721, T459_34992, T459_34833, T459_34556, T459_34350, T459_33852, T459_32984, T459_27279, T459_28610, T459_28978, T459_24938, T459_24959, T459_25270, T459_25475, T459_25756, T459_25861, T459_22359, T459_23872, T459_21304, T459_21192, T459_18624, T459_18737, T459_20811, T459_16575, T459_17514, T459_17857, T459_14595, T459_14788, T459_14930, T459_11172, T459_11989, T459_09303, T459_09551, T459_10692, T459_04499, T459_05092, T459_00262, T459_02362, T459_03576, T459_03834
Mostly uncharacterized, incl. Protein of unknown function DUF3339, and Clp, repeat (R) domain: T459_26173, T459_02758, T459_07166, T459_17858, T459_20988, T459_35721, T459_34833, T459_34556, T459_34350, T459_33852, T459_27279, T459_28610, T459_28978, T459_24938, T459_25270, T459_25756, T459_25861, T459_22359, T459_21304, T459_18737, T459_17514, T459_17857, T459_14595, T459_14788, T459_14930, T459_11172, T459_11989, T459_09303, T459_09551, T459_10692, T459_04499, T459_05092, T459_00262, T459_02362, T459_03576, T459_03834
Mostly uncharacterized, incl. Protein of unknown function DUF3339, and Acyl chain remodelling of PC: T459_02758, T459_07166, T459_17858, T459_35721, T459_34833, T459_33852, T459_27279, T459_28610, T459_28978, T459_24938, T459_25756, T459_22359, T459_21304, T459_17514, T459_17857, T459_14595, T459_14788, T459_14930, T459_11172, T459_11989, T459_09303, T459_09551, T459_10692, T459_05092, T459_00262, T459_02362, T459_03576, T459_03834
Mostly uncharacterized, incl. Protein of unknown function DUF3339, and Mir domain superfamily: T459_02758, T459_07166, T459_34833, T459_33852, T459_28978, T459_25756, T459_22359, T459_21304, T459_17514, T459_17857, T459_14595, T459_11172, T459_09303, T459_09551, T459_10692, T459_05092, T459_02362
Mixed, incl. Transcription factor VOZ1/VOZ2, and CAAX-box protein maturation: T459_33852, T459_25756, T459_22359, T459_21304, T459_17857, T459_11172, T459_09303, T459_05092
Mixed, incl. Mir domain superfamily, and Protein of unknown function (DUF3339): T459_02758, T459_07166, T459_28978, T459_17514, T459_09551
Mixed, incl. Wound-induced protein WI12, and XH domain: T459_17858, T459_35721, T459_27279, T459_28610, T459_14930, T459_03576
Clp, repeat (R) domain, and Protein of unknown function (DUF3339): T459_26173, T459_34350, T459_25270, T459_18737, T459_04499
Mixed, incl. Histone reader activity, and Regulation of auxin polar transport: T459_34992, T459_25475, T459_23872, T459_21192, T459_20811
Mostly uncharacterized, incl. Exine, and tRNA pseudouridine synthesis: T459_04859, T459_15885, T459_14111, T459_14218, T459_14411, T459_15453, T459_09060, T459_04176, T459_06928, T459_00003, T459_03043
Mixed, incl. Exine, and Positive regulation of post-transcriptional gene silencing: T459_04859, T459_14218, T459_04176, T459_00003, T459_03043
Mixed, incl. Pumilio homologue 3, and Nucleolus organization: T459_33324, T459_30120, T459_13408, T459_08484, T459_07075
Mixed, incl. Protein BPS1, and Protein APEM9: T459_30344, T459_07170, T459_31259, T459_28862, T459_20043, T459_14894
Mixed, incl. Protein of unknown function DUF3339, and LysM domain superfamily: T459_26181, T459_07169, T459_35608, T459_29521, T459_02884
Mostly uncharacterized, incl. Myeloid leukemia factor, and Early nodulin 93 ENOD93 protein: T459_24084, T459_29030, T459_01470, T459_34802, T459_33976, T459_30225, T459_27312, T459_28923, T459_25858, T459_26334, T459_24249, T459_24269, T459_20195, T459_15875, T459_16663, T459_16990, T459_18192, T459_14350, T459_11103, T459_11532, T459_13300, T459_00488
Mostly uncharacterized, incl. Early nodulin 93 ENOD93 protein, and Myeloid leukemia factor: T459_24084, T459_01470, T459_33976, T459_30225, T459_27312, T459_28923, T459_25858, T459_26334, T459_24249, T459_24269, T459_20195, T459_15875, T459_16663, T459_14350, T459_11103, T459_11532, T459_13300
Mixed, incl. Myeloid leukemia factor, and Early nodulin 93 ENOD93 protein: T459_01470, T459_30225, T459_27312, T459_28923, T459_25858, T459_24249, T459_20195, T459_15875, T459_14350, T459_11532
Mixed, incl. Regulation of vegetative phase change, and Histone demethylase JHDM2-like: T459_28923, T459_24249, T459_20195, T459_15875, T459_14350
Mixed, incl. TLC domain-containing protein 5, and Histone H4-R3 methylation: T459_24084, T459_26334, T459_24269, T459_11103, T459_13300
Mixed, incl. Regulation of cellular defense response, and BKI1/Probable membrane-associated kinase regulator 1/3/4: T459_28316, T459_28577, T459_22787, T459_10171, T459_05553, T459_03975
Mostly uncharacterized, incl. Protein of unknown function DUF1138, and Protein SUPPRESSOR OF GENE SILENCING 3: T459_33713, T459_30594, T459_15628, T459_07216, T459_00619, T459_14351, T459_31804, T459_31706, T459_30131, T459_30658, T459_30752, T459_31405, T459_25554, T459_25859, T459_25855, T459_26040, T459_26103, T459_26491, T459_22692, T459_22686, T459_23268, T459_23476, T459_20645, T459_17521, T459_13646, T459_13004, T459_05124, T459_02634
Mostly uncharacterized, incl. Protein of unknown function DUF1138, and Protein SUPPRESSOR OF GENE SILENCING 3: T459_33713, T459_15628, T459_07216, T459_00619, T459_14351, T459_31706, T459_30658, T459_30752, T459_31405, T459_25554, T459_25859, T459_25855, T459_26040, T459_26491, T459_22692, T459_22686, T459_23268, T459_23476, T459_17521, T459_13646, T459_13004, T459_05124
Mixed, incl. Protein of unknown function DUF1138, and Protein SUPPRESSOR OF GENE SILENCING 3: T459_33713, T459_07216, T459_14351, T459_30658, T459_30752, T459_31405, T459_25554, T459_25859, T459_25855, T459_26040, T459_26491, T459_22692, T459_23268, T459_17521, T459_13646, T459_13004
Mixed, incl. Protein of unknown function DUF1138, and Protein SUPPRESSOR OF GENE SILENCING 3: T459_33713, T459_07216, T459_14351, T459_30658, T459_30752, T459_25554, T459_25859, T459_26040, T459_26491, T459_13646
Mixed, incl. Protein of unknown function DUF1138, and Protein SUPPRESSOR OF GENE SILENCING 3: T459_14351, T459_30752, T459_25859, T459_26040, T459_13646
Mixed, incl. Chromo shadow domain, and HpcH/HpaI aldolase/citrate lyase family: T459_04860, T459_33402, T459_12829, T459_10361, T459_03049, T459_03670
Structural constituent of cell wall, and Rapid ALkalinization Factor: T459_31760, T459_30056, T459_30921, T459_20188, T459_20625, T459_20626
Putative nucleotide-diphospho-sugar transferase At1g28695/At4g15970-like, and Ricin B-like lectins: T459_03192, T459_25061, T459_08010, T459_16856, T459_09017
Mixed, incl. Protein of unknown function DUF3339, and PLAC8 family: T459_34390, T459_07167, T459_33855, T459_26028, T459_11543
Mostly uncharacterized, incl. BURP domain-containing protein, and P21-Rho-binding domain: T459_31811, T459_03045, T459_12407, T459_19789, T459_34675, T459_34505, T459_34674, T459_34270, T459_34297, T459_33837, T459_28918, T459_25191, T459_21850, T459_20721, T459_17375, T459_14241, T459_15537, T459_11057, T459_11375, T459_07245, T459_07487
